Organism: Gemmobacter aquatilis. Proteins placed by automatic annotation (unreviewed entries).

Member: acyl phosphate:glycerol-3-phosphate acyltransferase (EC 2.3.1.275). Genes: plsY (SAMN04488103_10985, A0A1H8KIG6)
  an acyl phosphate + sn-glycerol 3-phosphate = a 1-acyl-sn-glycero-3-phosphate + phosphate [RHEA:34075]
Member: phosphate acyltransferase (EC 2.3.1.274). Genes: plsX (SAMN04488103_102131, A0A1H8BC89)
  a fatty acyl-[ACP] + phosphate = an acyl phosphate + holo-[ACP] [RHEA:42292]

Pathway: phospholipid metabolism (lipid metabolism) in Gemmobacter aquatilis.
